UDP-N-acetyl-alpha-D-glucosamine biosynthesis in Methanobrevibacter thaueri

Class: Nucleotide-sugar biosynthesis. Proteins placed by automatic annotation (unreviewed entries).

Sub-pathway: UDP-N-acetyl-alpha-D-glucosamine from N-acetyl-alpha-D-glucosamine 1-phosphate
Step 1 of 1: UDP-N-acetylglucosamine diphosphorylase (EC 2.7.7.23); glucosamine-1-phosphate N-acetyltransferase (EC 2.3.1.157). Genes: glmU_2 (MBBTH_16740, A0A315XM68)
  N-acetyl-alpha-D-glucosamine 1-phosphate + UTP + H(+) = UDP-N-acetyl-alpha-D-glucosamine + diphosphate [RHEA:13509]
  alpha-D-glucosamine 1-phosphate + acetyl-CoA = N-acetyl-alpha-D-glucosamine 1-phosphate + CoA + H(+) [RHEA:13725]
